L-phenylalanine biosynthesis in Amycolatopsis acidicola

Class: Amino-acid biosynthesis. Proteins placed by automatic annotation (unreviewed entries).

Sub-pathway: phenylpyruvate from prephenate
Step 1 of 1: prephenate dehydratase (EC 4.2.1.51). Genes: pheA (FPZ12_001130, A0A5N0VQD9)
  prephenate + H(+) = 3-phenylpyruvate + CO2 + H2O [RHEA:21648]
